A KEGG organism pathway
Organism: Streptomyces nojiriensis (Prokaryotes > Bacteria > Actinomycetota > Streptomyces)
Projected from a reference pathway through KEGG orthologs, so not all of it need apply to this organism.
Only part of this genome's gene assignments is listed here.

Reaction sequence 1
1. Nitrate <=> Nitrite. Nitrite + Acceptor + H2O <=> Nitrate + Reduced acceptor (R00798, EC 1.7.99.-). Catalysed by assimilatory nitrate reductase electron transfer subunit: nasD_1 (JYK04_03149); assimilatory nitrate reductase catalytic subunit: nasC (JYK04_03135).
2. Nitrite => Ammonia. Ammonia + 3 NAD+ + 2 H2O <=> Nitrite + 3 NADH + 3 H+ (R00787, EC 1.7.1.15). Catalysed by nitrite reductase (NADH) large subunit: nasD_2 (JYK04_03150); nitrite reductase (NADH) small subunit: nirD (JYK04_03151).

Further reactions
- Ammonia => L-Glutamine. ATP + L-Glutamate + Ammonia <=> ADP + Orthophosphate + L-Glutamine (R00253, EC 6.3.1.2). Catalysed by glutamine synthetase: ipuC (JYK04_02269), glnA_1 (JYK04_02871), glnB_1 (JYK04_02890), glnA_2 (JYK04_02940).
- L-Glutamate <=> Ammonia. L-Glutamate + NAD+ + H2O <=> 2-Oxoglutarate + Ammonia + NADH + H+ (R00243, EC 1.4.1.2). Catalysed by glutamate dehydrogenase: gdhB (JYK04_03574).
- L-Glutamate <=> Ammonia. L-Glutamate + NADP+ + H2O <=> 2-Oxoglutarate + Ammonia + NADPH + H+ (R00248, EC 1.4.1.13, 1.4.1.4). Catalysed by glutamate dehydrogenase (NADP+): gdh (JYK04_08063); glutamate synthase (NADPH) large chain: gltB (JYK04_02705); glutamate synthase (NADPH) small chain: gltD_1 (JYK04_00479), gltD_2 (JYK04_02704).
- L-Glutamine => L-Glutamate. 2 L-Glutamate + NADP+ <=> L-Glutamine + 2-Oxoglutarate + NADPH + H+ (R00114, EC 1.4.1.13). Catalysed by glutamate synthase (NADPH) large chain: gltB; glutamate synthase (NADPH) small chain: gltD_1, gltD_2.
- CO2 => HCO3-. HCO3- + H+ <=> CO2 + H2O (R10092, EC 4.2.1.1). Catalysed by carbonic anhydrase: mtcA1 (JYK04_02774), cynT_1 (JYK04_04743), mtcA2_1 (JYK04_06973), cynT_2 (JYK04_07409), mtcA2_2 (JYK04_07673), cynT_3 (JYK04_07943).
- HCO3- + Cyanate => Carbamate. Cyanate + H+ + HCO3- <=> CO2 + Carbamate (R03546, EC 4.2.1.104). Catalysed by cyanate lyase: cynS (JYK04_07942).
- 2-Nitropropane => Nitrite. Ethylnitronate + Oxygen + Reduced FMN <=> Acetaldehyde + Nitrite + FMN + H2O (R00025, EC 1.13.12.16). Catalysed by nitronate monooxygenase: JYK04_03192.
- Nitrile => Ammonia. Nitrile + 2 H2O <=> Carboxylate + Ammonia (R00540, EC 3.5.5.1). Catalysed by nitrilase: nitA (JYK04_01134).

Other genes on the map
- narK (JYK04_03551): MFS transporter, NNP family, nitrate/nitrite transporter [K02575]

This pathway is Nitrogen metabolism - Streptomyces nojiriensis.
KEGG pathway snf00910
Class: Metabolism > Energy metabolism
